Organism: Desulforamulus aeronauticus DSM 10349. Proteins placed by automatic annotation (unreviewed entries).

Sub-pathway: glycine from L-serine
Step 1 of 1: glycine hydroxymethyltransferase (EC 2.1.2.1). Genes: glyA (SAMN02745123_02138, A0A1M6T2K4)
  (6R)-5,10-methylene-5,6,7,8-tetrahydrofolate + glycine + H2O = (6S)-5,6,7,8-tetrahydrofolate + L-serine [RHEA:15481]

Pathway: glycine biosynthesis (amino-acid biosynthesis) in Desulforamulus aeronauticus DSM 10349.
